Tricarboxylic acid cycle in Actinoplanes missouriensis 431

Class: Carbohydrate metabolism. Proteins placed by automatic annotation (unreviewed entries).

Sub-pathway: (S)-malate from fumarate
Step 1 of 1: fumarate hydratase (EC 4.2.1.2). Genes: fumC (AMIS_77360, I0HIW9)
  (S)-malate = fumarate + H2O [RHEA:12460]

Sub-pathway: isocitrate from oxaloacetate
Step 1 of 2: citrate synthase (unknown stereospecificity) (EC 2.3.3.16); citrate (Si)-synthase (EC 2.3.3.1). Genes: AMIS_54330 (I0HCB6)
  oxaloacetate + acetyl-CoA + H2O = citrate + CoA + H(+) [RHEA:16845]
Step 2 of 2: aconitate hydratase (EC 4.2.1.3). Genes: AMIS_16520 (I0H1I5)
  citrate = D-threo-isocitrate [RHEA:10336]

Sub-pathway: succinyl-CoA from 2-oxoglutarate (dehydrogenase route)
Step 1 of 1: dihydrolipoyllysine-residue succinyltransferase (EC 2.3.1.61); oxoglutarate dehydrogenase (succinyl-transferring) (EC 1.2.4.2). Genes: AMIS_72780 (I0HHL1)
  N(6)-[(R)-dihydrolipoyl]-L-lysyl-[protein] + succinyl-CoA = N(6)-[(R)-S(8)-succinyldihydrolipoyl]-L-lysyl-[protein] + CoA [RHEA:15213]
  N(6)-[(R)-lipoyl]-L-lysyl-[protein] + 2-oxoglutarate + H(+) = N(6)-[(R)-S(8)-succinyldihydrolipoyl]-L-lysyl-[protein] + CO2 [RHEA:12188]

Sub-pathway: succinate from succinyl-CoA (ligase route)
Step 1 of 1: succinate--CoA ligase (ADP-forming) (EC 6.2.1.5); succinate--CoA ligase (GDP-forming) (EC 6.2.1.4). Genes: sucC (AMIS_7160, I0GYU9), sucD (AMIS_7170, I0GYV0)
  succinate + ATP + CoA = succinyl-CoA + ADP + phosphate [RHEA:17661]
  GTP + succinate + CoA = succinyl-CoA + GDP + phosphate [RHEA:22120]

Not placed at a step:
Other members. Genes: AMIS_3890 (I0GXX2), AMIS_38370 (I0H7S0), AMIS_38380 (I0H7S1), AMIS_45810 (I0H9W4)
